IMP biosynthesis via de novo pathway in Clostridium thermobutyricum

Class: Purine metabolism. Proteins placed by automatic annotation (unreviewed entries).

Sub-pathway: IMP from 5-formamido-1-(5-phospho-D-ribosyl)imidazole-4-carboxamide
Step 1 of 1: IMP cyclohydrolase (EC 3.5.4.10); phosphoribosylaminoimidazolecarboxamide formyltransferase (EC 2.1.2.3). Genes: purH (HMPREF1092_00801, N9Y143)
  IMP + H2O = 5-formamido-1-(5-phospho-D-ribosyl)imidazole-4-carboxamide [RHEA:18445]
  (6R)-10-formyltetrahydrofolate + 5-amino-1-(5-phospho-beta-D-ribosyl)imidazole-4-carboxamide = 5-formamido-1-(5-phospho-D-ribosyl)imidazole-4-carboxamide + (6S)-5,6,7,8-tetrahydrofolate [RHEA:22192]

Sub-pathway: N(1)-(5-phospho-D-ribosyl)glycinamide from 5-phospho-alpha-D-ribose 1-diphosphate
Step 1 of 2: amidophosphoribosyltransferase (EC 2.4.2.14). Genes: purF (HMPREF1092_00798, N9Y088)
  5-phospho-beta-D-ribosylamine + L-glutamate + diphosphate = 5-phospho-alpha-D-ribose 1-diphosphate + L-glutamine + H2O [RHEA:14905]
Step 2 of 2: phosphoribosylamine--glycine ligase (EC 6.3.4.13). Genes: purD (HMPREF1092_00802, N9XPC5)
  5-phospho-beta-D-ribosylamine + glycine + ATP = N(1)-(5-phospho-beta-D-ribosyl)glycinamide + ADP + phosphate + H(+) [RHEA:17453]

Sub-pathway: N(2)-formyl-N(1)-(5-phospho-D-ribosyl)glycinamide from N(1)-(5-phospho-D-ribosyl)glycinamide (10-formyl THF route)
Step 1 of 1: phosphoribosylglycinamide formyltransferase 1 (EC 2.1.2.2). Genes: purN (HMPREF1092_00800, N9WET7)
  N(1)-(5-phospho-beta-D-ribosyl)glycinamide + (6R)-10-formyltetrahydrofolate = N(2)-formyl-N(1)-(5-phospho-beta-D-ribosyl)glycinamide + (6S)-5,6,7,8-tetrahydrofolate + H(+) [RHEA:15053]

Sub-pathway: 5-amino-1-(5-phospho-D-ribosyl)imidazole from N(2)-formyl-N(1)-(5-phospho-D-ribosyl)glycinamide
Step 2 of 2: phosphoribosylformylglycinamidine cyclo-ligase (EC 6.3.3.1). Genes: purM (HMPREF1092_00799, N9WFA4)
  2-formamido-N(1)-(5-O-phospho-beta-D-ribosyl)acetamidine + ATP = 5-amino-1-(5-phospho-beta-D-ribosyl)imidazole + ADP + phosphate + H(+) [RHEA:23032]

Sub-pathway: 5-amino-1-(5-phospho-D-ribosyl)imidazole-4-carboxylate from 5-amino-1-(5-phospho-D-ribosyl)imidazole (N5-CAIR route)
Step 2 of 2: 5-(carboxyamino)imidazole ribonucleotide mutase (EC 5.4.99.18). Genes: purE (HMPREF1092_00796, N9Y136)
  5-carboxyamino-1-(5-phospho-D-ribosyl)imidazole + H(+) = 5-amino-1-(5-phospho-D-ribosyl)imidazole-4-carboxylate [RHEA:13193]

Sub-pathway: 5-amino-1-(5-phospho-D-ribosyl)imidazole-4-carboxamide from 5-amino-1-(5-phospho-D-ribosyl)imidazole-4-carboxylate
Step 1 of 2: phosphoribosylaminoimidazolesuccinocarboxamide synthase (EC 6.3.2.6). Genes: purC (HMPREF1092_00797, N9XPC0)
  5-amino-1-(5-phospho-D-ribosyl)imidazole-4-carboxylate + L-aspartate + ATP = (2S)-2-[5-amino-1-(5-phospho-beta-D-ribosyl)imidazole-4-carboxamido]succinate + ADP + phosphate + 2 H(+) [RHEA:22628]
Step 2 of 2: adenylosuccinate lyase (EC 4.3.2.2). Genes: HMPREF1092_01046 (N9Y1W1)
  (2S)-2-[5-amino-1-(5-phospho-beta-D-ribosyl)imidazole-4-carboxamido]succinate = 5-amino-1-(5-phospho-beta-D-ribosyl)imidazole-4-carboxamide + fumarate [RHEA:23920]
  N(6)-(1,2-dicarboxyethyl)-AMP = fumarate + AMP [RHEA:16853]
